Efferocytosis - Stenotrophomonas maltophilia K279a
KEGG pathway sml04148
Organism: Stenotrophomonas maltophilia K279a (Prokaryotes > Bacteria > other Gammaproteobacteria > Stenotrophomonas)
The steps and any description are KEGG's general ones. This genome's genes are matched to them by orthology.
Class: Cellular Processes > Transport and catabolism

## Genes
  argI (Smlt0341): putative arginase [K01476; EC 3.5.3.1]
  petA (Smlt1604): putative ubiquinol-cytochrome c reductase iron-sulfur subunit [K00411; EC 7.1.1.8]
